Organism: Sphingobacterium corticibacter. Proteins placed by automatic annotation (unreviewed entries).

Sub-pathway: L-homocysteine from O-succinyl-L-homoserine
Step 1 of 1. Genes: metZ (DC487_00535, A0A2T8HL23)
  O-succinyl-L-homoserine + hydrogen sulfide = L-homocysteine + succinate [RHEA:27826]

Sub-pathway: L-homoserine from L-aspartate
Step 1 of 3: aspartate kinase (EC 2.7.2.4). Genes: DC487_12940 (A0A2T8HG95), DC487_05850 (A0A2T8HNV8)
  L-aspartate + ATP = 4-phospho-L-aspartate + ADP [RHEA:23776]
Step 1 of 3: aspartate kinase (EC 2.7.2.4); homoserine dehydrogenase (EC 1.1.1.3). Genes: DC487_01585 (A0A2T8HLN1)
  L-aspartate + ATP = 4-phospho-L-aspartate + ADP [RHEA:23776]
  L-homoserine + NAD(+) = L-aspartate 4-semialdehyde + NADH + H(+) [RHEA:15757]
  L-homoserine + NADP(+) = L-aspartate 4-semialdehyde + NADPH + H(+) [RHEA:15761]
Step 2 of 3: aspartate-semialdehyde dehydrogenase (EC 1.2.1.11). Genes: asd (DC487_07015, A0A2T8HJV7)
  L-aspartate 4-semialdehyde + phosphate + NADP(+) = 4-phospho-L-aspartate + NADPH + H(+) [RHEA:24284]
Step 3 of 3: homoserine dehydrogenase (EC 1.1.1.3). Genes: DC487_03770 (A0A2T8HMR6)
  L-homoserine + NADP(+) = L-aspartate 4-semialdehyde + NADPH + H(+) [RHEA:15761]

Sub-pathway: L-methionine from L-homocysteine (MetE route)
Step 1 of 1: 5-methyltetrahydropteroyltriglutamate--homocysteine S-methyltransferase (EC 2.1.1.14). Genes: metE (DC487_12810, A0A2T8HHS7)
  5-methyltetrahydropteroyltri-L-glutamate + L-homocysteine = tetrahydropteroyltri-L-glutamate + L-methionine [RHEA:21196]

Sub-pathway: O-acetyl-L-homoserine from L-homoserine
Step 1 of 1: homoserine O-acetyltransferase (EC 2.3.1.31). Genes: metAA (DC487_10140, A0A2T8HIL1)
  L-homoserine + acetyl-CoA = O-acetyl-L-homoserine + CoA [RHEA:13701]

Pathway: L-methionine biosynthesis via de novo pathway (amino-acid biosynthesis) in Sphingobacterium corticibacter.
